Butirosin and neomycin biosynthesis in Thermotoga sp. (strain RQ2)
Subsystem of Path2Models BMID000000140437, a genome-scale metabolic model of Thermotoga sp. (strain RQ2). It holds 2 reactions and 2 genes.
The model assigns no subsystems; reactions are grouped by the KEGG pathway of their KEGG reaction, so a group may be only a fragment of its pathway. Arrows are two-way because the pipeline did not curate directions.

1. ATP:D-glucose 6-phosphotransferase, EC 2.7.1.1, 2.7.1.2
   H(+) + beta-D-glucose 6-phosphate(2-) + ADP <=> ATP + D-glucopyranose  (intracellular)
   Genes: TRQ2_1363
   KEGG R00299

2. FMNH2:NAD+ oxidoreductase, EC 1.5.1.-, 1.5.1.29, 1.5.1.39, 1.5.1.41, 1.5.1.42
   2 H(+) + NADH(2-) + flavin mononucleotide <=> FMNH2 + NAD(+)  (intracellular)
   Genes: MetaCyc_GH49_532_MONOMER
   KEGG R05705